Set: PATHOGENIC_ESCHERICHIA_COLI_INFECTION
Species: Gossypium arboreum
Database: PlantGSEA
Description: ko05130 Pathogenic Escherichia coli infection

Genes (8):
- Cotton_A_00105
- Cotton_A_16017
- Cotton_A_18615
- Cotton_A_18616
- Cotton_A_24048
- Cotton_A_24266
- Cotton_A_28705
- Cotton_A_37054
